One subsystem of EMBL GEMs Propionivibrio dicarboxylicus DSM 5885, a genome-scale metabolic model of Propionivibrio dicarboxylicus DSM 5885: 135 reactions and 127 genes.
The model file names no subsystems; reactions are grouped by the subsystem or pathway that their identifiers have in BiGG, VMH, KEGG or MetaCyc, so a group may be only a fragment of its pathway.

1. 4-amino-4-deoxychorismate synthase, EC 2.6.1.85
   Chorismate + L-Glutamine -> 4-amino-4-deoxychorismate + L-Glutamate  (cytosol)
   Genes: WP_091940593.1

2. 4-aminobenzoate synthase, EC 4.1.3.38
   4-amino-4-deoxychorismate -> 4-Aminobenzoate + H+ + Pyruvate  (cytosol)
   Genes: WP_091936736.1 or WP_091940593.1

3. Dihydropteroate synthase, EC 2.5.1.15
   4-Aminobenzoate + 6-hydroxymethyl-dihydropterin pyrophosphate -> Dihydropteroate + Diphosphate  (cytosol)
   Genes: WP_091938126.1

4. Dihydrofolate synthase, EC 6.3.2.17
   ATP + Dihydropteroate + L-Glutamate -> ADP + 7,8-Dihydrofolate + H+ + Phosphate  (cytosol)
   Genes: WP_091937240.1

5. Dihydrofolate reductase, EC 1.5.1.3
   7,8-Dihydrofolate + H+ + NADPH <-> NADP+ + 5,6,7,8-Tetrahydrofolate  (cytosol)
   Genes: WP_091932321.1 or WP_091938706.1

6. 1-deoxy-D-xylulose 5-phosphate synthase, EC 2.2.1.7
   Glyceraldehyde 3-phosphate + H+ + Pyruvate -> CO2 + 1-deoxy-D-xylulose 5-phosphate  (cytosol)
   Genes: WP_091935399.1

7. 1-deoxy-D-xylulose reductoisomerase, EC 1.1.1.267
   1-deoxy-D-xylulose 5-phosphate + H+ + NADPH -> 2-C-methyl-D-erythritol 4-phosphate + NADP+  (cytosol)
   Genes: WP_091936883.1

8. 2-C-methyl-D-erythritol 4-phosphate cytidylyltransferase, EC 2.7.7.60
   2-C-methyl-D-erythritol 4-phosphate + CTP + H+ -> 4-(cytidine 5'-diphospho)-2-C-methyl-D-erythritol + Diphosphate  (cytosol)
   Genes: WP_091938303.1

9. 4-(cytidine 5'-diphospho)-2-C-methyl-D-erythritol kinase, EC 2.7.1.148
   4-(cytidine 5'-diphospho)-2-C-methyl-D-erythritol + ATP -> 2-phospho-4-(cytidine 5'-diphospho)-2-C-methyl-D-erythritol + ADP + H+  (cytosol)
   Genes: WP_091931713.1

10. 2-C-methyl-D-erythritol 2,4-cyclodiphosphate synthase, EC 4.6.1.12
   2-phospho-4-(cytidine 5'-diphospho)-2-C-methyl-D-erythritol -> 2-C-methyl-D-erythritol 2,4-cyclodiphosphate + CMP  (cytosol)
   Genes: WP_091938305.1

11. 2C-methyl-D-erythritol 2,4 cyclodiphosphate dehydratase
   2-C-methyl-D-erythritol 2,4-cyclodiphosphate + NADH -> 1-hydroxy-2-methyl-2-(E)-butenyl 4-diphosphate + H2O + NAD+  (cytosol)
   Genes: WP_091940314.1

12. 1-hydroxy-2-methyl-2-(E)-butenyl 4-diphosphate reductase (dmpp), EC 1.17.1.2
   H+ + 1-hydroxy-2-methyl-2-(E)-butenyl 4-diphosphate + NADH -> Dimethylallyl diphosphate + H2O + NAD+  (cytosol)
   Genes: WP_091935321.1 or WP_091936306.1

13. Dimethylallyltranstransferase, EC 2.5.1.1
   Dimethylallyl diphosphate + Isopentenyl diphosphate -> Geranyl diphosphate + Diphosphate  (cytosol)
   Genes: WP_091935545.1

14. Geranyltranstransferase, EC 2.5.1.10
   Geranyl diphosphate + Isopentenyl diphosphate -> Farnesyl diphosphate + Diphosphate  (cytosol)
   Genes: WP_091935545.1 or WP_091936488.1

15. Octaprenyl pyrophosphate synthase, EC 2.5.1.90
   Farnesyl diphosphate + 5 Isopentenyl diphosphate -> All-trans-Octaprenyl diphosphate + 5 Diphosphate  (cytosol)
   Genes: WP_091937855.1

16. 1,4-dihydroxy-2-naphthoate octaprenyltransferase
   1,4-Dihydroxy-2-naphthoate + All-trans-Octaprenyl diphosphate -> 2-Demethylmenaquinone 8 + CO2 + H+ + Diphosphate  (cytosol)

17. S-adenosylmethione:2-demethylmenaquinone methyltransferase
   2-Demethylmenaquinone 8 + S-Adenosyl-L-methionine -> S-Adenosyl-L-homocysteine + H+ + Menaquinone 8  (cytosol)
   Genes: WP_091932611.1

18. L-aspartate oxidase
   L-Aspartate + Menaquinone 8 -> H+ + Iminoaspartate + Menaquinol 8  (cytosol)
   Genes: WP_091935677.1 or WP_091936807.1

19. Quinolinate synthase, EC 2.5.1.72
   Dihydroxyacetone phosphate + Iminoaspartate -> 2 H2O + Phosphate + Quinolinate  (cytosol)
   Genes: WP_091931737.1

20. Nicotinate-nucleotide diphosphorylase (carboxylating), EC 2.4.2.19
   2 H+ + 5-Phospho-alpha-D-ribose 1-diphosphate + Quinolinate -> CO2 + Nicotinate D-ribonucleotide + Diphosphate  (cytosol)
   Genes: WP_091933810.1 or WP_091939152.1

21. 1,4-dihydroxy-2-naphthoate octaprenyltransferase, EC 2.5.1.74
   1,4-Dihydroxy-2-naphthoate + H+ + All-trans-Octaprenyl diphosphate -> 2-Demethylmenaquinol 8 + CO2 + Diphosphate  (cytosol)

22. S-adenosylmethione:2-demthylmenaquinole methyltransferase (menaquinone 8), EC 2.1.1.163
   2-Demethylmenaquinol 8 + S-Adenosyl-L-methionine -> S-Adenosyl-L-homocysteine + H+ + Menaquinol 8  (cytosol)
   Genes: WP_091932611.1

23. Hydroxybenzoate octaprenyltransferase, EC 2.5.1.39
   4-Hydroxybenzoate + All-trans-Octaprenyl diphosphate -> 3-Octaprenyl-4-hydroxybenzoate + Diphosphate  (cytosol)
   Genes: WP_091940386.1

24. Octaprenyl-hydroxybenzoate decarboxylase, EC 4.1.1.98
   3-Octaprenyl-4-hydroxybenzoate + H+ -> 2-Octaprenylphenol + CO2  (cytosol)
   Genes: WP_091940388.1

25. 2-Octaprenylphenol hydroxylase
   2-Octaprenylphenol + 0.5 O2 -> 2-Octaprenyl-6-hydroxyphenol  (cytosol)
   Genes: WP_091932733.1

26. Undecaprenyl diphosphate synthase, EC 2.5.1, 2.5.1.31, 2.5.1.
   Farnesyl diphosphate + 8 Isopentenyl diphosphate -> 8 Diphosphate + Undecaprenyl diphosphate  (cytosol)
   Genes: WP_091936887.1

27. 1-hydroxy-2-methyl-2-(E)-butenyl 4-diphosphate reductase (ipdp), EC 1.17.1.2
   H+ + 1-hydroxy-2-methyl-2-(E)-butenyl 4-diphosphate + NADH -> H2O + Isopentenyl diphosphate + NAD+  (cytosol)
   Genes: WP_091935321.1 or WP_091936306.1

28. Pyridoxine 5'-phosphate synthase
   1-deoxy-D-xylulose 5-phosphate + NAD+ + O-Phospho-4-hydroxy-L-threonine -> CO2 + H+ + 2 H2O + NADH + Pyridoxine 5'-phosphate + Phosphate  (cytosol)
   Genes: WP_091932497.1 or (WP_091936786.1 and WP_091940073.1) or (WP_091936786.1 and WP_091940126.1)

29. Pyridoxine 5'-phosphate oxidase, EC 1.4.3.5
   O2 + Pyridoxine 5'-phosphate -> Hydrogen peroxide + Pyridoxal 5'-phosphate  (cytosol)
   Genes: WP_091937354.1

30. D-alanine transaminase
   D-Alanine + Pyridoxal 5'-phosphate -> Pyridoxamine 5'-phosphate + Pyruvate  (cytosol)
   Genes: WP_091938714.1

31. Hypothetical enyme, EC 3.1.3.74
   H2O + Pyridoxamine 5'-phosphate -> Phosphate + Pyridoxamine  (cytosol)
   Genes: WP_091937225.1

32. Pyridoxamine 5'-phosphate oxidase, EC 1.4.3.5
   H2O + O2 + Pyridoxamine 5'-phosphate -> Hydrogen peroxide + Ammonium + Pyridoxal 5'-phosphate  (cytosol)
   Genes: WP_091937354.1

33. Alanine transaminase
   L-Alanine + Pyridoxal 5'-phosphate -> Pyridoxamine 5'-phosphate + Pyruvate  (cytosol)
   Genes: WP_091938714.1

34. Pyridoxal 5-phosphate phosphatase, EC 3.1.3.74
   H2O + Pyridoxal 5'-phosphate -> Phosphate + Pyridoxal  (cytosol)
   Genes: WP_091935040.1 or WP_091937225.1

35. Pyridoxal kinase, EC 2.7.1.35
   ATP + Pyridoxal -> ADP + H+ + Pyridoxal 5'-phosphate  (cytosol)

36. Pyridoxine 5-phosphate phosphatase, EC 3.1.3.74
   H2O + Pyridoxine 5'-phosphate -> Phosphate + Pyridoxine  (cytosol)
   Genes: WP_091935040.1 or WP_091937225.1

37. Thiazole phosphate synthesis
   ATP + L-Cysteine + 1-deoxy-D-xylulose 5-phosphate + L-Tyrosine -> 4-Methyl-5-(2-phosphoethyl)-thiazole + L-Alanine + AMP + CO2 + H+ + H2O + Diphosphate + 4-Hydroxy-benzyl alcohol  (cytosol)
   Genes: WP_091933609.1 or WP_091933880.1 or WP_091938353.1

38. Thiamine-phosphate diphosphorylase, EC 2.5.1.3
   2-Methyl-4-amino-5-hydroxymethylpyrimidine diphosphate + 4-Methyl-5-(2-phosphoethyl)-thiazole + H+ -> Diphosphate + Thiamin monophosphate  (cytosol)
   Genes: WP_091934334.1

39. Thiamine-phosphate kinase, EC 2.7.4.16
   ATP + Thiamin monophosphate -> ADP + Thiamine diphosphate  (cytosol)
   Genes: WP_091933609.1

40. Thiamin pyrophosphatase, EC 3.6.1.15
   H2O + Thiamine diphosphate -> H+ + Phosphate + Thiamin monophosphate  (cytosol)
   Genes: WP_091936551.1

41. Thiazole phosphate synthesis
   ATP + Dehydroglycine + 1-deoxy-D-xylulose 5-phosphate + H+ + IscS with bound sulfur + NADPH -> 4-Methyl-5-(2-phosphoethyl)-thiazole + AMP + CO2 + 2 H2O + IscS sulfur acceptor protein + NADP+ + Diphosphate  (cytosol)
   Genes: (WP_091931966.1 and WP_091934334.1 and WP_091937002.1 and WP_091938355.1) or (WP_091934334.1 and WP_091936596.1 and WP_091937002.1 and WP_091938355.1)

42. ISC Cysteine desulfuration
   L-Cysteine + IscS sulfur acceptor protein -> L-Alanine + IscS with bound sulfur  (cytosol)
   Genes: WP_091931966.1 or WP_091936596.1 or WP_091936598.1

43. ISC [2Fe-2S] regeneration
   [2Fe-1S] desulfurated iron-sulfur cluster + IscS with bound sulfur + IscU scaffold protein -> 4 H+ + IscS sulfur acceptor protein + IscU with bound [2Fe-2S] cluster  (cytosol)
   Genes: (WP_091931962.1 and WP_091931966.1) or (WP_091931962.1 and WP_091936596.1) or (WP_091936598.1 and WP_091936600.1)

44. ISC [2Fe-2S] Synthesis II
   FADH2 + 2 Fe2+ + 2 IscS with bound sulfur + IscU with bound [2Fe-2S] cluster -> FAD + 6 H+ + 2 IscS sulfur acceptor protein + IscU with two bound [2Fe-2S] clusters  (cytosol)
   Genes: (WP_091931962.1 and WP_091931966.1) or (WP_091931962.1 and WP_091936596.1) or (WP_091936598.1 and WP_091936600.1 and WP_091939970.1)

45. ISC [4Fe-4S] Reduction
   FADH2 + 2 H+ + IscU with two bound [2Fe-2S] clusters -> FAD + IscU with bound [4Fe-4S] cluster  (cytosol)
   Genes: WP_091936600.1 or (WP_091931962.1 and WP_091931966.1) or (WP_091931962.1 and WP_091936596.1)

46. ISC [4Fe-4S] Transfer
   4 H+ + IscU with bound [4Fe-4S] cluster -> [4Fe-4S] iron-sulfur cluster + IscU scaffold protein  (cytosol)
   Genes: (WP_091931962.1 and WP_091931966.1) or (WP_091931962.1 and WP_091936596.1) or (WP_091936600.1 and WP_091936602.1)

47. Lipoate synthase
   [4Fe-4S] iron-sulfur cluster + 2 S-Adenosyl-L-methionine + H+ + NAD+ + Octanoate (protein bound) -> [2Fe-2S] iron-sulfur cluster + 2 5'-Deoxyadenosine + 2 Fe2+ + Lipoate (protein bound) + 2 L-Methionine + NADH  (cytosol)
   Genes: WP_091932270.1

48. Biotin synthase
   [2Fe-2S] iron-sulfur cluster + S-Adenosyl-L-methionine + Dethiobiotin -> [2Fe-1S] desulfurated iron-sulfur cluster + Biotin + 5'-Deoxyadenosine + H+ + L-Methionine  (cytosol)
   Genes: WP_091938753.1 or WP_091940481.1

49. Biotin synthase, EC 2.8.1.6
   Dethiobiotin + 2 Sulfur <-> Biotin + Hydrogen sulfide  (cytosol)
   Genes: WP_091933870.1

50. 5'-deoxyadenosine nuclosidase
   5'-Deoxyadenosine + H2O -> 5'-deoxyribose + Adenine  (cytosol)

51. Ferrochelatase, EC 4.99.1.1
   Fe2+ + Protoporphyrin -> 2 H+ + Protoheme  (cytosol)
   Genes: WP_091933766.1

52. Sirohydrochlorin ferrochelatase, EC 4.99.1.4
   Fe2+ + Sirohydrochlorin -> 3 H+ + Siroheme  (cytosol)
   Genes: WP_091933040.1

53. ISC [2Fe-2S] Transfer
   4 H+ + IscU with bound [2Fe-2S] cluster -> [2Fe-2S] iron-sulfur cluster + IscU scaffold protein  (cytosol)
   Genes: (WP_091931962.1 and WP_091931966.1) or (WP_091931962.1 and WP_091936596.1) or (WP_091936600.1 and WP_091936602.1)

54. MoaD sulfuration (nadh, assumed)
   IscS with bound sulfur + MoaD Protein with bound AMP + NADH -> AMP + IscS sulfur acceptor protein + MoaD Protein with thiocarboxylate + NAD+  (cytosol)

55. Molybdopterin synthase
   Cyclic pyranopterin monophosphate + Cu2+ + 2 MoaD Protein with thiocarboxylate -> 5 H+ + 2 MoaD Protein with carboxylate + Molybdopterin  (cytosol)

56. Molybdopterin synthase sulfurylase
   ATP + H+ + MoaD Protein with carboxylate -> MoaD Protein with bound AMP + Diphosphate  (cytosol)
   Genes: WP_091937002.1 or WP_091940733.1

57. Molybdopterin adenylyltransferase, EC 2.7.7.75
   ATP + H+ + Molybdopterin -> Adenylated molybdopterin + Diphosphate  (cytosol)
   Genes: WP_091936843.1

58. Bis-molybdenum cofactor synthase
   Molybdenum cofactor + Adenylated molybdopterin -> AMP + Bis-molybdenum cofactor + Cu2+  (cytosol)
   Genes: WP_091938669.1 or WP_091939177.1

59. Bis-molybdopterin guanine dinucleotide synthase (single GDP)
   Bis-molybdenum cofactor + GTP + H+ -> Bis-molybdopterin mono-guanine dinucleotide + Diphosphate  (cytosol)
   Genes: WP_091939175.1

60. Bis-molybdopterin guanine dinucleotide synthase
   Bis-molybdopterin mono-guanine dinucleotide + GTP + H+ -> Bis-molybdopterin guanine dinucleotide + Diphosphate  (cytosol)
   Genes: WP_091939175.1

61. Molybdenum cofactor synthase
   2 H+ + Molybdate + Adenylated molybdopterin -> AMP + Cu2+ + H2O + Molybdenum cofactor  (cytosol)
   Genes: WP_091938669.1 or WP_091939177.1

62. Molybdopterin guanine dinucleotide synthase
   GTP + H+ + Molybdenum cofactor -> Molybdopterin guanine dinucleotide + Diphosphate  (cytosol)
   Genes: WP_091939175.1

63. Gamma-glutamylcysteine synthetase, EC 6.3.2.2
   ATP + L-Cysteine + L-Glutamate -> ADP + Gamma-L-Glutamyl-L-cysteine + H+ + Phosphate  (cytosol)

64. Glutathione synthetase, EC 6.3.2.3
   ATP + Gamma-L-Glutamyl-L-cysteine + Glycine -> ADP + Reduced glutathione + H+ + Phosphate  (cytosol)
   Genes: WP_091932416.1

65. Glutathione oxidoreductase, EC 1.8.1.7
   Oxidized glutathione + H+ + NADPH <-> 2 Reduced glutathione + NADP+  (cytosol)

66. Glutamyl-tRNA synthetase, EC 6.1.1.24
   ATP + L-Glutamate + TRNA (Glu) -> AMP + L-Glutamyl-tRNA(Glu) + Diphosphate  (cytosol)
   Genes: WP_091939022.1

67. Glutamyl-tRNA reductase, EC 1.2.1.70
   L-Glutamyl-tRNA(Glu) + H+ + NADPH -> L-Glutamate 1-semialdehyde + NADP+ + TRNA (Glu)  (cytosol)
   Genes: WP_091939098.1

68. Glutamate-1-semialdehyde aminotransferase, EC 5.4.3.8
   L-Glutamate 1-semialdehyde <-> 5-Amino-4-oxopentanoate  (cytosol)
   Genes: WP_091933423.1 or WP_091937103.1

69. Porphobilinogen synthase, EC 4.2.1.24
   2 5-Amino-4-oxopentanoate -> H+ + 2 H2O + Porphobilinogen  (cytosol)
   Genes: WP_091938758.1

70. Hydroxymethylbilane synthase, EC 4.3.1.8
   H2O + 4 Porphobilinogen -> Hydroxymethylbilane + 4 Ammonium  (cytosol)
   Genes: WP_091940160.1

71. Uroporphyrinogen-III synthase, EC 4.2.1.75
   Hydroxymethylbilane -> H2O + Uroporphyrinogen III  (cytosol)
   Genes: WP_091940159.1

72. Uroporphyrinogen methyltransferase, EC 2.1.1.107
   2 S-Adenosyl-L-methionine + Uroporphyrinogen III -> 2 S-Adenosyl-L-homocysteine + Dihydrosirohydrochlorin + H+  (cytosol)
   Genes: WP_091933040.1

73. Sirohydrochlorin dehydrogenase (NAD), EC 1.3.1.76
   Dihydrosirohydrochlorin + NAD+ -> H+ + NADH + Sirohydrochlorin  (cytosol)
   Genes: WP_091933040.1

74. Uroporphyrinogen decarboxylase (uroporphyrinogen III), EC 4.1.1.37
   4 H+ + Uroporphyrinogen III -> 4 CO2 + Coproporphyrinogen III  (cytosol)
   Genes: WP_091932616.1

75. Coproporphyrinogen oxidase (O2 required), EC 1.3.3.3
   Coproporphyrinogen III + 2 H+ + O2 -> 2 CO2 + 2 H2O + Protoporphyrinogen IX  (cytosol)
   Genes: WP_091940157.1

76. Protoporphyrinogen oxidase (aerobic), EC 1.3.3.4
   1.5 O2 + Protoporphyrinogen IX -> 3 H2O + Protoporphyrin  (cytosol)
   Genes: WP_091939094.1

77. Oxygen Independent coproporphyrinogen-III oxidase, EC 1.3.99.22
   2 S-Adenosyl-L-methionine + Coproporphyrinogen III -> 2 CO2 + 2 5'-Deoxyadenosine + 2 L-Methionine + Protoporphyrinogen IX  (cytosol)
   Genes: WP_091932904.1 or WP_091936942.1

78. O-Phospho-4-hydroxy-L-threonine:2-oxoglutarate aminotransferase, EC 2.6.1.52
   L-Glutamate + 2-Oxo-3-hydroxy-4-phosphobutanoate <-> 2-Oxoglutarate + O-Phospho-4-hydroxy-L-threonine  (cytosol)
   Genes: WP_091940100.1

79. 4-amino-2-methyl-5-phosphomethylpyrimidine synthetase
   5-amino-1-(5-phospho-D-ribosyl)imidazole + H2O -> 4-Amino-2-methyl-5-phosphomethylpyrimidine + 2 Formate + 4 H+  (cytosol)
   Genes: WP_091932217.1

80. Phosphomethylpyrimidine kinase, EC 2.7.4.7
   4-Amino-2-methyl-5-phosphomethylpyrimidine + ATP -> 2-Methyl-4-amino-5-hydroxymethylpyrimidine diphosphate + ADP  (cytosol)
   Genes: WP_091932213.1 or WP_091933417.1

81. 2-Methyl-4-amino-5-hydroxymethylpyrimidine diphosphatase
   2-Methyl-4-amino-5-hydroxymethylpyrimidine diphosphate + H2O -> 4-Amino-2-methyl-5-phosphomethylpyrimidine + H+ + Phosphate  (cytosol)
   Genes: WP_091936551.1

82. 4-amino-2-methyl-5-phosphomethylpyrimidine synthetase
   5-amino-1-(5-phospho-D-ribosyl)imidazole + H2O + NAD+ -> 4-Amino-2-methyl-5-phosphomethylpyrimidine + 2 Formate + 3 H+ + NADH  (cytosol)
   Genes: WP_091932217.1 or WP_091934890.1

83. Aspartate 1-decarboxylase, EC 4.1.1.15
   L-Aspartate + H+ -> Beta-Alanine + CO2  (cytosol)
   Genes: WP_091936287.1 or WP_091940096.1

84. Pantothenate synthase, EC 6.3.2.1
   Beta-Alanine + ATP + (R)-Pantoate -> AMP + H+ + (R)-Pantothenate + Diphosphate  (cytosol)
   Genes: WP_091940094.1

85. Pantothenate kinase, EC 2.7.1.33
   ATP + (R)-Pantothenate -> D-4'-Phosphopantothenate + ADP + H+  (cytosol)
   Genes: WP_091931758.1

86. Phosphopantothenate-cysteine ligase, EC 6.3.2.5
   D-4'-Phosphopantothenate + CTP + L-Cysteine -> N-((R)-4-Phosphopantothenoyl)-L-cysteine + CMP + H+ + Diphosphate  (cytosol)
   Genes: WP_091939495.1

87. Phosphopantothenoylcysteine decarboxylase, EC 4.1.1.36
   N-((R)-4-Phosphopantothenoyl)-L-cysteine + H+ -> CO2 + Pantetheine 4'-phosphate  (cytosol)
   Genes: WP_091939495.1

88. Pantetheine-phosphate adenylyltransferase, EC 2.7.7.3
   ATP + H+ + Pantetheine 4'-phosphate -> Dephospho-CoA + Diphosphate  (cytosol)
   Genes: WP_091933503.1

89. Dephospho-CoA kinase, EC 2.7.1.24
   ATP + Dephospho-CoA -> ADP + CoA + H+  (cytosol)
   Genes: WP_091931563.1

90. L-aspartate oxidase
   L-Aspartate + Ubiquinone-8 -> H+ + Iminoaspartate + Ubiquinol-8  (cytosol)
   Genes: WP_091935677.1 or WP_091936807.1

91. L-aspartate oxidase, EC 1.5.99
   L-Aspartate + Fumarate -> H+ + Iminoaspartate + Succinate  (cytosol)
   Genes: WP_091935677.1 or WP_091936807.1

92. L-aspartate oxidase, EC 1.4.3.16
   L-Aspartate + O2 -> H+ + Hydrogen peroxide + Iminoaspartate  (cytosol)
   Genes: WP_091935677.1 or WP_091936807.1

93. Biotin synthase (ala-L producing)
   L-Cysteine + Dethiobiotin -> L-Alanine + Biotin + 2 H+  (cytosol)
   Genes: WP_091938753.1

94. Biotin synthase, EC 2.8.1.6
   S-Adenosyl-L-methionine + Dethiobiotin + Sulfur -> Biotin + 5'-Deoxyadenosine + H+ + L-Methionine  (cytosol)
   Genes: WP_091938753.1 or WP_091940481.1

95. Chorismate pyruvate lyase, EC 4.1.3.40
   Chorismate -> 4-Hydroxybenzoate + Pyruvate  (cytosol)
   Genes: WP_091938641.1

96. Cyclic pyranopterin monophosphate synthase, EC 4.1.99.18
   GTP + H2O -> Cyclic pyranopterin monophosphate + Diphosphate  (cytosol)
   Genes: WP_091936849.1 and WP_091939179.1

97. 3,4-Dihydroxy-2-butanone-4-phosphate synthase, EC 4.1.99.12
   D-Ribulose 5-phosphate -> 3,4-dihydroxy-2-butanone 4-phosphate + Formate + H+  (cytosol)
   Genes: WP_091932339.1

98. Riboflavin synthase, EC 2.5.1.78
   4-(1-D-Ribitylamino)-5-aminouracil + 3,4-dihydroxy-2-butanone 4-phosphate -> 6,7-Dimethyl-8-(1-D-ribityl)lumazine + 2 H2O + Phosphate  (cytosol)
   Genes: WP_091932337.1

99. Riboflavin synthase, EC 2.5.1.9
   2 6,7-Dimethyl-8-(1-D-ribityl)lumazine -> 4-(1-D-Ribitylamino)-5-aminouracil + Riboflavin  (cytosol)
   Genes: WP_091932341.1

100. Riboflavin kinase, EC 2.7.1.26
   ATP + Riboflavin -> ADP + FMN + H+  (cytosol)
   Genes: WP_091935317.1 or WP_091939633.1

101. FMN adenylyltransferase, EC 2.7.7.2
   ATP + FMN + H+ -> FAD + Diphosphate  (cytosol)
   Genes: WP_091935317.1

102. FMN reductase, EC 1.5.1.42
   FMN + H+ + NADH -> Reduced FMN + NAD+  (cytosol)
   Genes: WP_091938262.1 or WP_091938432.1

103. FMN reductase, EC 1.5.1.39
   FMN + H+ + NADPH -> Reduced FMN + NADP+  (cytosol)
   Genes: WP_091938262.1

104. 1,4-dihydroxy-2-napthoyl-CoA synthase
   H+ + O-Succinylbenzoyl-CoA -> 1,4-dihydroxy-2-napthoyl-CoA + H2O  (cytosol)

105. 1,4-dihydroxy-2-napthoyl-CoA thioesterase
   1,4-dihydroxy-2-napthoyl-CoA + H2O -> CoA + 1,4-Dihydroxy-2-naphthoate + H+  (cytosol)
   Genes: WP_091939790.1

106. Erythrose 4-phosphate dehydrogenase, EC 1.2.1.72
   D-Erythrose 4-phosphate + H2O + NAD+ <-> 4-Phospho-D-erythronate + 2 H+ + NADH  (cytosol)
   Genes: WP_091935024.1 or WP_091940204.1

107. Erythronate 4-phosphate (4per) dehydrogenase, EC 1.1.1.290
   4-Phospho-D-erythronate + NAD+ <-> H+ + NADH + 2-Oxo-3-hydroxy-4-phosphobutanoate  (cytosol)
   Genes: WP_091936348.1

108. FAD reductase, EC 1.5.1.45
   FAD + H+ + NADH -> FADH2 + NAD+  (cytosol)
   Genes: WP_091934337.1

109. GDP diphosphokinase, EC 2.7.6.5
   ATP + GDP -> AMP + H+ + Guanosine 3',5'-bis(diphosphate)  (cytosol)
   Genes: WP_091932517.1 or WP_091939933.1 or WP_091940486.1

110. Guanosine-3',5'-bis(diphosphate) 3'-diphosphatase, EC 3.1.7.2
   H2O + Guanosine 3',5'-bis(diphosphate) -> GDP + Diphosphate  (cytosol)
   Genes: WP_091932517.1

111. Glutathione hydralase (periplasmic), EC 3.4.19, 3.4.19.13
   Reduced glutathione + H2O -> Cys-Gly + L-Glutamate  (periplasm)
   Genes: WP_091939376.1

112. GTP cyclohydrolase I, EC 3.5.4.16
   GTP + H2O -> 2-Amino-4-hydroxy-6-(erythro-1,2,3-trihydroxypropyl)dihydropteridine triphosphate + Formate + H+  (cytosol)
   Genes: WP_091935158.1 or WP_091935402.1 or WP_091936916.1

113. Dihydroneopterin triphosphate pyrophosphatase, EC 3.6.1.67
   2-Amino-4-hydroxy-6-(erythro-1,2,3-trihydroxypropyl)dihydropteridine triphosphate + H2O -> Dihydroneopterin monophosphate + H+ + Diphosphate  (cytosol)
   Genes: WP_091935314.1 or WP_091938556.1 or WP_091938764.1 or WP_091938776.1

114. Dihydroneopterin monophosphate dephosphorylase, EC 3.6.1.-
   Dihydroneopterin monophosphate + H2O -> Dihydroneopterin + Phosphate  (cytosol)
   Genes: WP_091935314.1 or WP_091938556.1 or WP_091938776.1

115. Dihydroneopterin aldolase reversible, EC 4.1.2.25
   Dihydroneopterin <-> 6-hydroxymethyl dihydropterin + Glycolaldehyde  (cytosol)
   Genes: WP_091937988.1

116. 6-hydroxymethyl-dihydropterin pyrophosphokinase, EC 2.7.6.3
   6-hydroxymethyl dihydropterin + ATP -> 6-hydroxymethyl-dihydropterin pyrophosphate + AMP + H+  (cytosol)
   Genes: WP_091940090.1

117. GTP cyclohydrolase II (25drapp), EC 3.5.4.25
   GTP + 3 H2O -> 2,5-Diamino-6-(ribosylamino)-4-(3H)-pyrimidinone 5'-phosphate + Formate + 2 H+ + Diphosphate  (cytosol)
   Genes: WP_091932339.1

118. Diaminohydroxyphosphoribosylaminopryrimidine deaminase (25drapp), EC 3.5.4.26
   2,5-Diamino-6-(ribosylamino)-4-(3H)-pyrimidinone 5'-phosphate + H+ + H2O -> 5-Amino-6-(5'-phosphoribosylamino)uracil + Ammonium  (cytosol)
   Genes: WP_091938716.1

119. 5-amino-6-(5-phosphoribosylamino)uracil reductase, EC 1.1.1.193
   5-Amino-6-(5'-phosphoribosylamino)uracil + H+ + NADPH -> 5-Amino-6-(5'-phosphoribitylamino)uracil + NADP+  (cytosol)
   Genes: WP_091938716.1

120. Pyrimidine phosphatase, EC 3.1.3.-
   5-Amino-6-(5'-phosphoribitylamino)uracil + H2O -> 4-(1-D-Ribitylamino)-5-aminouracil + Phosphate  (cytosol)

121. GTP diphosphokinase, EC 2.7.6.5
   ATP + GTP -> AMP + Guanosine 3'-diphosphate 5'-triphosphate + H+  (cytosol)
   Genes: WP_091934893.1 or WP_091939933.1 or WP_091940486.1

122. Guanosine 3'-diphosphate 5'-triphosphate 3'-diphosphatase, EC 3.1.7.2
   Guanosine 3'-diphosphate 5'-triphosphate + H2O -> GTP + Diphosphate  (cytosol)
   Genes: WP_091932517.1

123. Guanosine-5'-triphosphate,3'-diphosphate diphosphatase, EC 3.6.1.40
   Guanosine 3'-diphosphate 5'-triphosphate + H2O -> H+ + Phosphate + Guanosine 3',5'-bis(diphosphate)  (cytosol)
   Genes: WP_091939928.1

124. Hydroxyethylthiazole kinase, EC 2.7.1.50
   4-Methyl-5-(2-hydroxyethyl)-thiazole + ATP -> 4-Methyl-5-(2-phosphoethyl)-thiazole + ADP + H+  (cytosol)
   Genes: WP_091934337.1

125. Hydroxymethylpyrimidine kinase (ATP), EC 2.7.1.49
   4-Amino-5-hydroxymethyl-2-methylpyrimidine + ATP -> 4-Amino-2-methyl-5-phosphomethylpyrimidine + ADP + H+  (cytosol)
   Genes: WP_091932213.1 or WP_091933417.1

126. Lipoyl(octanoyl) transferase
   H+ + Octanoyl-ACP (n-C8:0ACP) -> Acyl carrier protein + Octanoate (protein bound)  (cytosol)
   Genes: WP_091933588.1

127. 3-methyl-2-oxobutanoate hydroxymethyltransferase, EC 2.1.2.11
   3-Methyl-2-oxobutanoate + H2O + 5,10-Methylenetetrahydrofolate -> 2-Dehydropantoate + 5,6,7,8-Tetrahydrofolate  (cytosol)
   Genes: WP_091940092.1

128. 2-dehydropantoate 2-reductase, EC 1.1.1.169
   2-Dehydropantoate + H+ + NADPH -> NADP+ + (R)-Pantoate  (cytosol)
   Genes: WP_091932403.1 or WP_091933122.1

129. NAD diphosphatase, EC 3.6.1.9
   H2O + NAD+ -> AMP + 2 H+ + NMN  (cytosol)
   Genes: WP_091931468.1 or WP_091936912.1

130. Nicotinamide-nucleotide adenylyltransferase, EC 2.7.7.18
   ATP + H+ + NMN -> NAD+ + Diphosphate  (cytosol)
   Genes: WP_091937692.1

131. NAD kinase, EC 2.7.1.23
   ATP + NAD+ -> ADP + H+ + NADP+  (cytosol)
   Genes: WP_091933760.1

132. NAD synthase (nh3), EC 6.3.1.5
   ATP + Deamino-NAD+ + Ammonium -> AMP + H+ + NAD+ + Diphosphate  (cytosol)
   Genes: WP_091936318.1

133. Nicotinamidase, EC 3.5.1.19
   H2O + Nicotinamide -> Nicotinate + Ammonium  (cytosol)
   Genes: WP_091935515.1 or WP_091936588.1

134. Ribosylnicotinamide kinase, EC 2.7.1.22
   ATP + N Ribosylnicotinamide C11H15N2O5 -> ADP + H+ + NMN  (cytosol)
   Genes: WP_091937692.1

135. Tyrosine lyase, EC 4.1.99.19
   S-Adenosyl-L-methionine + NADPH + L-Tyrosine -> P-Cresol + 5'-Deoxyadenosine + Dehydroglycine + H+ + L-Methionine + NADP+  (cytosol)
   Genes: WP_091938353.1

Subsystem: Cofactor and Prosthetic Group Biosynthesis